A KEGG organism pathway
Organism: Acinetobacter larvae (Prokaryotes > Bacteria > other Gammaproteobacteria > Acinetobacter)
Projected from a reference pathway through KEGG orthologs, so not all of it need apply to this organism.

## Reaction sequence 1
1) D-Ribulose 5-phosphate <=> D-Arabinose 5-phosphate. D-Arabinose 5-phosphate <=> D-Ribulose 5-phosphate (R01530, EC 5.3.1.13). Catalysed by arabinose-5-phosphate isomerase: BFG52_05760.
2) D-Arabinose 5-phosphate => 3-Deoxy-D-manno-octulosonate 8-phosphate. 3-Deoxy-D-manno-octulosonate 8-phosphate + Orthophosphate <=> Phosphoenolpyruvate + D-Arabinose 5-phosphate + H2O (R03254, EC 2.5.1.55). Catalysed by 2-dehydro-3-deoxyphosphooctonate aldolase (KDO 8-P synthase): BFG52_06960.
3) 3-Deoxy-D-manno-octulosonate 8-phosphate => 3-Deoxy-D-manno-octulosonate. 3-Deoxy-D-manno-octulosonate 8-phosphate + H2O <=> 3-Deoxy-D-manno-octulosonate + Orthophosphate (R03350, EC 3.1.3.45). Catalysed by 3-deoxy-D-manno-octulosonate 8-phosphate phosphatase (KDO 8-P phosphatase): BFG52_05765.
4) 3-Deoxy-D-manno-octulosonate => CMP-3-deoxy-D-manno-octulosonate. CTP + 3-Deoxy-D-manno-octulosonate <=> Diphosphate + CMP-3-deoxy-D-manno-octulosonate (R03351, EC 2.7.7.38). Catalysed by 3-deoxy-manno-octulosonate cytidylyltransferase (CMP-KDO synthetase): BFG52_06085.

## Reaction sequence 2
1) UDP-N-acetyl-alpha-D-glucosamine <=> UDP-N-acetyl-D-mannosamine (R00420, EC 5.1.3.14). Catalysed by UDP-N-acetylglucosamine 2-epimerase (non-hydrolysing): BFG52_03290, BFG52_13155.
2) UDP-N-acetyl-D-mannosamine => UDP-N-acetyl-D-mannosaminouronate. UDP-N-acetyl-D-mannosamine + 2 NAD+ + H2O <=> UDP-N-acetyl-D-mannosaminouronate + 2 NADH + 2 H+ (R03317, EC 1.1.1.336). Catalysed by UDP-N-acetyl-D-mannosaminuronic acid dehydrogenase: BFG52_13150.

## Reaction sequence 3 (genes listed for only part of it)
1) D-Glucose 1-phosphate => dTDP-glucose. dTTP + D-Glucose 1-phosphate <=> Diphosphate + dTDP-glucose (R02328, EC 2.7.7.24). Catalysed by glucose-1-phosphate thymidylyltransferase: BFG52_00540.
2) dTDP-glucose => dTDP-4-oxo-6-deoxy-D-glucose. dTDP-glucose <=> dTDP-4-oxo-6-deoxy-D-glucose + H2O (R06513, EC 4.2.1.46). Catalysed by dTDP-glucose 4,6-dehydratase: BFG52_00535.
3) dTDP-4-oxo-6-deoxy-D-glucose => dTDP-4-dehydro-beta-L-rhamnose. Reaction R06514. No gene is listed for this step.
4) dTDP-4-dehydro-beta-L-rhamnose => dTDP-L-rhamnose. Reaction R02777. No gene is listed for this step.

## Reaction sequence 4 (genes listed for only part of it)
1) UDP-N-acetyl-alpha-D-glucosamine => UDP-N-acetyl-2-amino-2-deoxy-D-glucuronate. UDP-N-acetyl-alpha-D-glucosamine + 2 NAD+ + H2O <=> UDP-N-acetyl-2-amino-2-deoxy-D-glucuronate + 2 NADH + 2 H+ (R00421, EC 1.1.1.136). Catalysed by UDP-N-acetyl-D-glucosamine/UDP-N-acetyl-D-galactosamine dehydrogenase: BFG52_00530.
2) UDP-N-acetyl-2-amino-2-deoxy-D-glucuronate <=> UDP-N-acetyl-D-galactosaminuronic acid. Reaction R08706. No gene is listed for this step.
3) From the substrate of step 1: UDP-N-acetyl-alpha-D-glucosamine => UDP-N-acetyl-D-galactosamine. Reaction R00418. No gene is listed for this step.
4) UDP-N-acetyl-D-galactosamine => UDP-N-acetyl-D-galactosaminuronic acid. UDP-N-acetyl-D-galactosamine + 2 NAD+ + H2O <=> UDP-N-acetyl-D-galactosaminuronic acid + 2 NADH + 2 H+ (R06894, EC 1.1.1.-). Catalysed by UDP-N-acetyl-D-glucosamine/UDP-N-acetyl-D-galactosamine dehydrogenase: BFG52_00530.

## Further reactions
UDP-glucose => UDP-glucuronate. UDP-glucose + H2O + 2 NAD+ <=> UDP-glucuronate + 2 NADH + 2 H+ (R00286, EC 1.1.1.22). Catalysed by UDPglucose 6-dehydrogenase: BFG52_00595.
D-Glucose 1-phosphate <=> UDP-glucose. UTP + D-Glucose 1-phosphate <=> Diphosphate + UDP-glucose (R00289, EC 2.7.7.9). Catalysed by UTP--glucose-1-phosphate uridylyltransferase: BFG52_00590.
N-Acetyl-alpha-D-glucosamine 1-phosphate => UDP-N-acetyl-alpha-D-glucosamine. UTP + N-Acetyl-alpha-D-glucosamine 1-phosphate <=> Diphosphate + UDP-N-acetyl-alpha-D-glucosamine (R00416, EC 2.7.7.23). Catalysed by bifunctional UDP-N-acetylglucosamine pyrophosphorylase / glucosamine-1-phosphate N-acetyltransferase: BFG52_16365.

This pathway is O-Antigen nucleotide sugar biosynthesis - Acinetobacter larvae.
KEGG pathway ala00541
Class: Metabolism > Glycan biosynthesis and metabolism

## Modules complete in this genome
CMP-KDO biosynthesis, ribulose-5P => CMP-KDO (M00063)
UDP-ManNAcA biosynthesis, UDP-GlcNAc => UDP-ManNAcA (M01014)
